Coenzyme metabolism > tetrapyrrol biosynthesis > protoporphyrin IX formation > protoporphyrinogen IX oxidase
Oryza brachyantha, MapMan bin assignment (PLAZA 5.0)

Identifier: 7.12.4.3
Parent bin: Coenzyme metabolism > tetrapyrrol biosynthesis > protoporphyrin IX formation

Genes assigned to this bin (1):
- OB01G21810
